Organism: Lotus japonicus
Source: MapMan bin assignment (MapMan store resource 543)

Citrate synthase (1):
lotjagi3g1v0127400

Aconitase (4):
lotjagi1g1v0028600, lotjagi2g1v0378000, lotjagi3g1v0188900, lotjagi3g1v0466300

Isocitrate dehydrogenase heterodimer (3):
lotjagi2g1v0356600, lotjagi4g1v0137200, lotjagi5g1v0080100

2-oxoglutarate dehydrogenase complex (4):
lotjagi1g1v0535400, lotjagi5g1v0356200, lotjagi4g1v0334700, lotjagi1g1v0026900

Succinyl-CoA ligase heterodimer (3):
lotjagi2g1v0179800, lotjagi3g1v0397900_lc, lotjagi5g1v0154600

Succinate dehydrogenase complex (9):
lotjagi1g1v0184300, lotjagi1g1v0218600_lc, lotjagi1g1v0331800, lotjagi1g1v0616900, lotjagi1g1v0617600, lotjagi2g1v0139600, lotjagi3g1v0466200, lotjagi4g1v0116700, lotjagi5g1v0025900

Fumarase (1):
lotjagi5g1v0248000

Mitochondrial NAD-dependent malate dehydrogenase (1):
lotjagi3g1v0043100

Mitochondrial NAD-dependent malic enzyme (2):
lotjagi3g1v0378500, lotjagi3g1v0072900

MapMan bin: Cellular respiration > tricarboxylic acid cycle
Identifier: 2.3
Parent bin: Cellular respiration
Child terms with annotated genes: Cellular respiration > tricarboxylic acid cycle > citrate synthase (CSY4/5) (1); Cellular respiration > tricarboxylic acid cycle > aconitase (ACO) (4); Cellular respiration > tricarboxylic acid cycle > isocitrate dehydrogenase heterodimer (3); Cellular respiration > tricarboxylic acid cycle > 2-oxoglutarate dehydrogenase complex (4); Cellular respiration > tricarboxylic acid cycle > succinyl-CoA ligase heterodimer (3); Cellular respiration > tricarboxylic acid cycle > succinate dehydrogenase complex (9); Cellular respiration > tricarboxylic acid cycle > fumarase (1); Cellular respiration > tricarboxylic acid cycle > mitochondrial NAD-dependent malate dehydrogenase (1); Cellular respiration > tricarboxylic acid cycle > mitochondrial NAD-dependent malic enzyme (2)
